# Chlorocyclohexane and chlorobenzene degradation - Kushneria phosphatilytica
KEGG pathway kuy00361
Organism: Kushneria phosphatilytica (Prokaryotes > Bacteria > other Gammaproteobacteria > Kushneria)
The steps and any description are KEGG's general ones. This genome's genes are matched to them by orthology.
Class: Metabolism > Xenobiotics biodegradation and metabolism

Reactions
* Chloroacetic acid => Glycolate. Chloroacetic acid + H2O <=> Glycolate + Hydrochloric acid (R05287, EC 3.8.1.2, 3.8.1.3). Catalysed by 2-haloacid dehalogenase: FY550_12415; haloacetate dehalogenase: FY550_01980.
